L-cysteine biosynthesis in Limnobaculum zhutongyuii

Class: Amino-acid biosynthesis. Proteins placed by automatic annotation (unreviewed entries).

Sub-pathway: L-cysteine from L-serine
Step 1 of 2: serine O-acetyltransferase (EC 2.3.1.30). Genes: EKN56_19375 (A0A411WQE7)
  L-serine + acetyl-CoA = O-acetyl-L-serine + CoA [RHEA:24560]
Step 2 of 2: cysteine synthase (EC 2.5.1.47). Genes: cysK (EKN56_17005, A0A411WNZ6), cysM (EKN56_17050, A0A411WP94)
  O-acetyl-L-serine + hydrogen sulfide = L-cysteine + acetate [RHEA:14829]
